EMBL GEMs Demequina lutea NBRC 106155: Citric Acid Cycle
Organism: Demequina lutea NBRC 106155
13 reactions and 16 genes.
The model file names no subsystems; reactions are grouped by the subsystem or pathway that their identifiers have in BiGG, VMH, KEGG or MetaCyc, so a group may be only a fragment of its pathway.

reaction | equation | compartment | EC | gene rule | PMID
Oxoglutarate dehydrogenase (dihydrolipoamide S-succinyltransferase) | CoA + S Succinyldihydrolipoamide => Succinyl-CoA + Dihydrolipoamide | cytosol | 2.3.1.61 | WP_062074999.1 | -
Succinyl-CoA synthetase (ADP-forming) | ATP + CoA + Succinate <=> ADP + Phosphate + Succinyl-CoA | cytosol | 6.2.1.5 | WP_062074524.1 and WP_062074525.1 | -
Fumarate reductase | Fumarate + Menaquinol 8 => Menaquinone 8 + Succinate | cytosol | - | WP_062074106.1 and WP_062074107.1 and WP_062074108.1 and WP_083971105.1 | -
Fumarase | Fumarate + H2O <=> L-Malate | cytosol | 4.2.1.2 | WP_062074146.1 | -
Malate dehydrogenase | L-Malate + NAD+ <=> H+ + NADH + Oxaloacetate | cytosol | 1.1.1.37 | WP_062074514.1 or WP_062074530.1 or WP_083972107.1 | -
Citrate synthase | Acetyl-CoA + H2O + Oxaloacetate => Citrate + CoA + H+ | cytosol | 2.3.3.3 | WP_062074120.1 | -
ATP-Citrate lyase | ATP + Citrate + CoA => Acetyl-CoA + ADP + Oxaloacetate + Phosphate | cytosol | 4.1.3.6 | - | -
Aconitase | Citrate <=> Isocitrate | cytosol | 4.2.1.3 | WP_062075111.1 | -
Aconitase (half-reaction B, Isocitrate hydro-lyase) | Cis-Aconitate + H2O <=> Isocitrate | cytosol | 4.2.1.3 | WP_062075111.1 | -
Isocitrate dehydrogenase (NADP) | Isocitrate + NADP+ <=> 2-Oxoglutarate + CO2 + NADPH | cytosol | 1.1.1.42 | WP_062074515.1 | -
2 oxoglutarate decarboxylase | 2-Oxoglutarate + H+ => CO2 + Succinic semialdehyde | cytosol | 4.1.1.71 | WP_062074213.1 or WP_083971096.1 | -
Aconitase (half-reaction A, Citrate hydro-lyase) | Citrate <=> Cis-Aconitate + H2O | cytosol | 4.2.1.3 | WP_062075111.1 | -
Succinate dehydrogenase | FADH2 + Fumarate => FAD + Succinate | cytosol | 1.3.5.1 | WP_062074106.1 and WP_062074107.1 and WP_062074108.1 and WP_083971105.1 | -